A KEGG organism pathway
Organism: Dactylosporangium vinaceum NRRL B-16297 (Prokaryotes > Bacteria > Actinomycetota > Dactylosporangium)
Genes are placed on KEGG's reference pathway by orthology. The organism may not use every step.

Reaction sequence 1:
1. L-Aspartate => Iminoaspartate. L-Aspartate + Oxygen <=> Iminoaspartate + Hydrogen peroxide (R00481, EC 1.4.3.16). Catalysed by L-aspartate oxidase: Dvina_01165.
2. Iminoaspartate => Quinolinate. Quinolinate + 2 H2O + Orthophosphate <=> Iminoaspartate + Glycerone phosphate (R04292, EC 2.5.1.72). Catalysed by quinolinate synthase: nadA (Dvina_44825).
3. Quinolinate => Nicotinate D-ribonucleotide. Nicotinate D-ribonucleotide + Diphosphate + CO2 <=> Quinolinate + 5-Phospho-alpha-D-ribose 1-diphosphate (R03348, EC 2.4.2.19). Catalysed by nicotinate-nucleotide pyrophosphorylase (carboxylating): nadC (Dvina_01170).
4. Nicotinate D-ribonucleotide <=> Deamino-NAD+. ATP + Nicotinate D-ribonucleotide <=> Diphosphate + Deamino-NAD+ (R03005, EC 2.7.7.1, 2.7.7.18). Catalysed by nicotinate-nucleotide adenylyltransferase: Dvina_47645; HTH-type transcriptional regulator, transcriptional repressor of NAD biosynthesis genes: Dvina_26440, Dvina_42565.
5. Deamino-NAD+ => NAD+. ATP + Deamino-NAD+ + L-Glutamine + H2O <=> AMP + Diphosphate + NAD+ + L-Glutamate (R00257, EC 6.3.5.1). Catalysed by NAD+ synthase (glutamine-hydrolysing): Dvina_43525.

Further reactions:
Succinate semialdehyde => Succinate. Succinate semialdehyde + NAD+ + H2O <=> Succinate + NADH + H+ (R00713, EC 1.2.1.16). Catalysed by succinate-semialdehyde dehydrogenase / glutarate-semialdehyde dehydrogenase: Dvina_16065.
Succinate semialdehyde => Succinate. Succinate semialdehyde + NADP+ + H2O <=> Succinate + NADPH + H+ (R00714, EC 1.2.1.16, 1.2.1.79). Catalysed by succinate-semialdehyde dehydrogenase / glutarate-semialdehyde dehydrogenase: Dvina_16065.
Nicotinate D-ribonucleotide <=> Nicotinate. Nicotinate D-ribonucleotide + Diphosphate + ADP + Orthophosphate <=> Nicotinate + 5-Phospho-alpha-D-ribose 1-diphosphate + ATP + H2O + H+ (R01724, EC 6.3.4.21). Catalysed by nicotinate phosphoribosyltransferase: Dvina_48150.
Nicotinate D-ribonucleotide => Nicotinate D-ribonucleoside. Nicotinate D-ribonucleotide + H2O <=> Nicotinate D-ribonucleoside + Orthophosphate (R03346, EC 3.1.3.5). Catalysed by 5'-nucleotidase: Dvina_06660; 5'-nucleotidase: Dvina_10560; 5'/3'-nucleotidase: Dvina_07130, Dvina_08915.
Nicotinate D-ribonucleoside <=> Nicotinate. Nicotinate D-ribonucleoside + Orthophosphate <=> Nicotinate + alpha-D-Ribose 1-phosphate + H+ (R02295, EC 2.4.2.1). Catalysed by purine-nucleoside phosphorylase: deoD (Dvina_50880).
Deamino-NAD+ => Nicotinate D-ribonucleotide. Deamino-NAD+ + H2O <=> AMP + Nicotinate D-ribonucleotide (R03004, EC 3.6.1.22). Catalysed by NAD+ diphosphatase: nudC (Dvina_05265).
Nicotinamide => Nicotinate. Nicotinamide + H2O <=> Nicotinate + Ammonia (R01268, EC 3.5.1.19). Catalysed by nicotinamidase/pyrazinamidase: Dvina_48155.
NAD+ => Nicotinamide D-ribonucleotide. NAD+ + H2O <=> AMP + Nicotinamide D-ribonucleotide (R00103, EC 3.6.1.22). Catalysed by NAD+ diphosphatase: nudC.
Nicotinamide D-ribonucleotide <=> NAD+. ATP + Nicotinamide D-ribonucleotide <=> Diphosphate + NAD+ (R00137, EC 2.7.7.1, 2.7.7.18). Catalysed by nicotinate-nucleotide adenylyltransferase: Dvina_47645; HTH-type transcriptional regulator, transcriptional repressor of NAD biosynthesis genes: Dvina_26440, Dvina_42565.
NAD+ => NADP+. ATP + NAD+ <=> ADP + NADP+ (R00104, EC 2.7.1.23). Catalysed by NAD+ kinase: Dvina_27420, Dvina_41610.
NAD+ <=> NADP+. NADPH + NAD+ <=> NADP+ + NADH (R00112, EC 1.6.1.1). Catalysed by NAD(P) transhydrogenase: sthA (Dvina_33940).
NAD+ => Nicotinamide. NAD+ + Histone N6-acetyl-L-lysine + H2O <=> Nicotinamide + Histone-L-lysine + O-Acetyl-ADP-ribose + H+ (R10633, EC 2.3.1.286). Catalysed by NAD-dependent protein deacetylase/lipoamidase: Dvina_10510.
NAD+ => Nicotinamide. NAD+ + Protein N6-acetyl-L-lysine + H2O <=> Nicotinamide + Protein lysine + O-Acetyl-ADP-ribose + H+ (R10634, EC 2.3.1.286). Catalysed by NAD-dependent protein deacetylase/lipoamidase: Dvina_10510.
NAD+ <=> NADP+. NADPH + NAD+ + H+ <=> NADP+ + NADH + H+ (R13176, EC 7.1.1.1). Catalysed by proton-translocating NAD(P)+ transhydrogenase subunit alpha: Dvina_23195, Dvina_23200; proton-translocating NAD(P)+ transhydrogenase subunit beta: Dvina_23205.
Nicotinamide D-ribonucleotide => Nicotinate D-ribonucleotide. Nicotinamide D-ribonucleotide + H2O <=> Nicotinate D-ribonucleotide + Ammonia (R02322, EC 3.5.1.42). Catalysed by nicotinamide-nucleotide amidase: Dvina_08750.
Nicotinamide D-ribonucleotide => Nicotinamide-beta-riboside. Nicotinamide D-ribonucleotide + H2O <=> Nicotinamide-beta-riboside + Orthophosphate (R02323, EC 3.1.3.5). Catalysed by 5'-nucleotidase: Dvina_06660; 5'-nucleotidase: Dvina_10560; 5'/3'-nucleotidase: Dvina_07130, Dvina_08915.
Nicotinamide-beta-riboside <=> Nicotinamide. Nicotinamide-beta-riboside + Orthophosphate <=> Nicotinamide + alpha-D-Ribose 1-phosphate (R02294, EC 2.4.2.1). Catalysed by purine-nucleoside phosphorylase: deoD.
Nicotinamide-beta-riboside => Nicotinamide D-ribonucleotide. ATP + Nicotinamide-beta-riboside <=> ADP + Nicotinamide D-ribonucleotide (R02324, EC 2.7.1.22). Catalysed by HTH-type transcriptional regulator, transcriptional repressor of NAD biosynthesis genes: Dvina_26440, Dvina_42565.

The pathway described above: Nicotinate and nicotinamide metabolism - Dactylosporangium vinaceum NRRL B-16297
KEGG pathway dvc00760
Class: Metabolism > Metabolism of cofactors and vitamins

Modules complete in this genome:
NAD biosynthesis, aspartate => quinolinate => NAD (M00115)
